Clusters of the STRING functional association network
Organism: Mycoplasmopsis agalactiae PG2

NAD biosynthetic process, and Coenzyme A metabolic process: nadD, coaD, MAG_RS02985, nadE, coaE
Mixed, incl. Acetyltransferase activity, and Domain of unknown function DUF2179: MAG_RS01425, MAG_RS02965, MAG_RS02975, MAG5840, MAG_RS03770
Mixed, incl. ABC transporter-like, ATP-binding domain, and Class I glutamine amidotransferase-like: MAG_RS00155, MAG_RS00525, MAG_RS00530, MAG1120, MAG1770, MAG_RS00880, whiA, MAG_RS01470, MAG_RS01620, MAG_RS01625, MAG_RS02620, ecfA, ecfA-2, MAG_RS03055, MAG_RS03060, MAG_RS03065, MAG6020, MAG_RS03535, MAG_RS03550, MAG_RS03560, MAG_RS03575
Mixed, incl. Type 1 protein exporter, and Class I glutamine amidotransferase-like: MAG_RS00155, MAG_RS00525, MAG_RS00530, MAG1120, MAG1770, MAG_RS00880, MAG_RS01620, MAG_RS01625, MAG_RS03055, MAG_RS03060, MAG_RS03065, MAG6020
Type 1 protein exporter, and Peptidase activity: MAG_RS00155, MAG1120, MAG_RS01620, MAG_RS01625, MAG_RS03055, MAG_RS03060
ABC transporter, CbiO/EcfA subunit, and Transporter activity: MAG_RS02620, ecfA, ecfA-2, MAG_RS03535, MAG_RS03575
Riboflavin metabolism, and Serine aminopeptidase, S33: ribF, MAG_RS02440, MAG_RS02460, MAG4840, MAG4850
Mixed, incl. FAD/NAD(P)-binding domain superfamily, and Secondary active transmembrane transporter activity: gidA, MAG1480, MAG_RS00795, MAG_RS01305, nox, MAG_RS01315, MAG_RS01365, MAG_RS01370, nox-2, MAG_RS01385, glyS, MAG_RS01405, MAG_RS03125
Mixed, incl. FAD/NAD(P)-binding domain superfamily, and Secondary active transmembrane transporter activity: gidA, MAG_RS00795, MAG_RS01305, nox, MAG_RS01315, nox-2, MAG_RS03125
Structural constituent of ribosome: rplQ, rpsE, rplR, rplE, rplX, rpsQ, rpsC, rpsJ, rpmC, rpmJ
Mixed, incl. Anticodon-binding, and Peptidase family S41: MAG_RS01365, MAG_RS01370, MAG_RS01385, glyS, MAG_RS01405
Mixed, incl. Protein maturation, and Alpha-amino acid metabolic process: MAG_RS00040, MAG_RS00045, lplA, MAG_RS00055, gcdH, MAG_RS00065, MAG_RS00070, lplA-2, lip-3, MAG_RS04650, asnA
Protein maturation, and Glycine cleavage complex: MAG_RS00045, lplA, MAG_RS00055, gcdH, MAG_RS00065
Mixed, incl. Signal, and Bacterial surface protein 26-residue repeat: lip, lip-2, MAG0190, MAG0200, MAG_RS00115, MAG_RS03850, MAG_RS00680, MAG_RS00685, phnD, MAG_RS01415, phnB, MAG_RS01480, mip, MAG_RS01490, MAG_RS01495, MAG_RS01505, MAG_RS01510, MAG_RS01520, MAG_RS01525, MAG_RS01540, MAG_RS03980, gtaB, MAG_RS02340, MAG_RS02345, MAG_RS02350, MAG_RS02355, MAG_RS02360, MAG_RS02365, uhpT, MAG_RS02935, MAG_RS02940, MAG_RS02945, MAG_RS02955, MAG_RS03100, MAG_RS04135, MAG_RS03290, MAG_RS04460, MAG_RS04465, MAG_RS04470
Mixed, incl. Signal, and Aromatic cluster surface protein: lip, lip-2, MAG0190, MAG0200, MAG_RS03850, phnD, MAG_RS01415, phnB, MAG_RS01480, mip, MAG_RS01490, MAG_RS01495, MAG_RS01505, MAG_RS01510, MAG_RS01520, MAG_RS01525, MAG_RS01540, MAG_RS03980, gtaB, MAG_RS02340, MAG_RS02345, MAG_RS02350, MAG_RS02355, MAG_RS02360, MAG_RS02365, uhpT, MAG_RS02935, MAG_RS02940, MAG_RS02945, MAG_RS02955
Mixed, incl. IgG-blocking virulence domain, and Peptidase family S41: lip, lip-2, MAG0190, MAG0200, MAG_RS03850, phnD, MAG_RS01415, phnB, MAG_RS01480, mip, MAG_RS01490, MAG_RS01495, MAG_RS01505, MAG_RS01510, MAG_RS01520, MAG_RS01525, MAG_RS01540, uhpT, MAG_RS02935, MAG_RS02940, MAG_RS02945, MAG_RS02955
Mixed, incl. IgG-blocking virulence domain, and Serine aminopeptidase, S33: lip, lip-2, phnD, MAG_RS01415, phnB, MAG_RS01480, mip, MAG_RS01490, MAG_RS01495, MAG_RS01505, MAG_RS01510, MAG_RS01520, MAG_RS01525, MAG_RS01540, uhpT
Mixed, incl. IgG-blocking virulence domain, and Mycoplasma peptidase DUF31: MAG_RS01480, mip, MAG_RS01490, MAG_RS01495, MAG_RS01505, MAG_RS01510, MAG_RS01520, MAG_RS01525, MAG_RS01540
IgG-blocking virulence domain, and Uncharacterised protein family MG067: MAG_RS01490, MAG_RS01495, mip, MAG_RS01510, MAG_RS01525
